LOC106340283 targets
Brassica oleracea, PlantRegMap

Product: uncharacterized LOC106340283
Method: promoter motif matches that lie in conserved elements or pass the FunTFBS conservation filter

Targets with a functional binding site (FunTFBS) (29):
LOC106293252, LOC106294621, LOC106295783, LOC106296833, LOC106296971, LOC106298786, LOC106300440, LOC106303586, LOC106309404, LOC106309650, LOC106313815, LOC106314823, LOC106317909, LOC106319257, LOC106319748, LOC106319757, LOC106323505, LOC106327987, LOC106330460, LOC106331399, LOC106332745, LOC106333137, LOC106333339, LOC106335279, LOC106335950,
LOC106336166, LOC106341616, LOC106344149, LOC106344824

Targets with a motif in a conserved element (79):
LOC106334932, LOC106312022, LOC106312120, LOC106330222, LOC106319576, LOC106340847, LOC106310920, LOC106333956, LOC106339720, LOC106327724, LOC106309560, TRNAS-GGA, LOC106312202, LOC106325903, LOC106335023, LOC106331426, LOC106331505, LOC106315343, LOC106292991, LOC106315210, LOC106315362, LOC106316904, LOC106335293, LOC106306494, LOC106294458,
LOC106311665, LOC106293950, LOC106299880, LOC106303279, LOC106293011, LOC106309297, LOC106341956, LOC106313519, LOC106307623, LOC106310862, LOC106336173, LOC106306010, LOC106339129, LOC106343503, LOC106331386, LOC106339565, LOC106336393, LOC106333386, LOC106313864, LOC106328008, LOC106333468, LOC106328763, LOC106300646, LOC106312792, LOC106335504,
LOC106342236, LOC106298752, LOC106329874, LOC106315521, LOC106325976, LOC106312031, LOC106343484, LOC106327492, LOC106293873, LOC106343932, LOC106314992, LOC106292585, LOC106330976, LOC106326033, LOC106309919, LOC106307906, LOC106297783, LOC106296398, LOC106339306, LOC106304680, LOC106326997, LOC106335032, LOC106295860, LOC106314147, LOC106306186,
LOC106304820, LOC106335042, LOC106325512, LOC106331660
